Glycerolipid metabolism - Erythrobacter neustonensis
KEGG pathway pns00561
Organism: Erythrobacter neustonensis (Prokaryotes > Bacteria > Alphaproteobacteria > Erythrobacter)
Derived from the reference map by orthology, which does not show that the pathway is active here.
Class: Metabolism > Lipid metabolism

## Reactions
1-Acyl-sn-glycerol 3-phosphate => Phosphatidate. Phosphatidate + CoA <=> 1-Acyl-sn-glycerol 3-phosphate + Acyl-CoA (R02241, EC 2.3.1.51). Catalysed by 1-acyl-sn-glycerol-3-phosphate acyltransferase: A9D12_06245.
Glycerol => sn-Glycerol 3-phosphate. ATP + Glycerol <=> ADP + sn-Glycerol 3-phosphate (R00847, EC 2.7.1.30). Catalysed by glycerol kinase: A9D12_02065.
Acyl phosphate + sn-Glycerol 3-phosphate => 1-Acyl-sn-glycerol 3-phosphate. Acyl phosphate + sn-Glycerol 3-phosphate <=> 1-Acyl-sn-glycerol 3-phosphate + Orthophosphate (R12241, EC 2.3.1.275). Catalysed by acyl phosphate:glycerol-3-phosphate acyltransferase: A9D12_10830.
1,2-Diacyl-sn-glycerol => Phosphatidate. ATP + 1,2-Diacyl-sn-glycerol <=> ADP + Phosphatidate (R02240, EC 2.7.1.107). Catalysed by diacylglycerol kinase (ATP): A9D12_04950.
Digalactosyl-diacylglycerol => 1,2-Diacyl-3-beta-D-galactosyl-sn-glycerol. Digalactosyl-diacylglycerol + H2O <=> 1,2-Diacyl-3-beta-D-galactosyl-sn-glycerol + D-Galactose (R04470, EC 3.2.1.22). Catalysed by alpha-galactosidase: A9D12_07270.
1,2-Diacyl-sn-glycerol => 1,2-Diacyl-3-alpha-D-glucosyl-sn-glycerol. UDP-glucose + 1,2-Diacyl-sn-glycerol <=> UDP + 1,2-Diacyl-3-alpha-D-glucosyl-sn-glycerol (R10850, EC 2.4.1.337). Catalysed by 1,2-diacylglycerol 3-alpha-glucosyltransferase/glucuronosyltransferase: A9D12_04325.
Glycerol <=> D-Glyceraldehyde. Glycerol + NADP+ <=> D-Glyceraldehyde + NADPH + H+ (R01041, EC 1.1.1.2). Catalysed by alcohol dehydrogenase (NADP+): A9D12_07545.
Acyl-[acyl-carrier protein] => Acyl phosphate. Acyl-[acyl-carrier protein] + Orthophosphate <=> Acyl phosphate + Acyl-carrier protein (R12240, EC 2.3.1.274). Catalysed by phosphate acyltransferase: A9D12_00365.
